# Protein biosynthesis > organelle machinery > plastidial ribosome > small ribosomal subunit proteome > component psRPS1

Organism: Panicum hallii
Source: MapMan bin assignment (PLAZA 5.0)

Genes assigned to this bin (1):
- Pahal.9G487100

Identifier: 17.7.2.2.1
Parent bin: Protein biosynthesis > organelle machinery > plastidial ribosome > small ribosomal subunit proteome
